# Chromatin organisation > nucleosome remodeling > CHD chromatin remodeling activities > CHD1-type chromatin remodeling factor (CHR5)

Organism: Zea mays
Source: MapMan bin assignment (MapMan store resource 537)

Genes assigned to this bin (1):
- LOC103633530 (protein CHROMATIN REMODELING 5)

Identifier: 12.4.7.1
Parent bin: Chromatin organisation > nucleosome remodeling > CHD chromatin remodeling activities
